Protein neddylation in Amblyomma sculptum

Class: Protein modification. Proteins placed by automatic annotation (unreviewed entries).

Other members. Genes: A0A1E1XSX6
